Organism: Chlorobaculum limnaeum. Proteins placed by automatic annotation (unreviewed entries).

Sub-pathway: FAD from FMN
Step 1 of 1: FAD synthase (EC 2.7.7.2); riboflavin kinase (EC 2.7.1.26). Genes: BIU88_01080 (A0A1D8D0C0)
  FMN + ATP + H(+) = FAD + diphosphate [RHEA:17237]
  riboflavin + ATP = FMN + ADP + H(+) [RHEA:14357]

Pathway: FAD biosynthesis (cofactor biosynthesis) in Chlorobaculum limnaeum.
